(R)-noradrenaline biosynthesis in Pangasianodon hypophthalmus

Class: Catecholamine biosynthesis. Proteins placed by automatic annotation (unreviewed entries).

Sub-pathway: (R)-noradrenaline from dopamine
Step 1 of 1: dopamine beta-monooxygenase (EC 1.14.17.1). Genes: PHYPO_G00084360 (A0A5N5LM94)
  dopamine + 2 L-ascorbate + O2 = (R)-noradrenaline + 2 monodehydro-L-ascorbate radical + H2O [RHEA:19117]
